Organism: Phaseolus vulgaris
Source: CommonbeanCyc enzyme list, placed on PMN pathways by enzyme name (computationally predicted pathway/genome database)

Reaction steps:
1. spermine + dioxygen + H2O => spermidine + 3-aminopropanal + hydrogen peroxide (EC 1.5.3.17, 1.5.3.16)
   enzyme: spermine oxidase, encoded by Phvul.006G085900, Phvul.003G136900, Phvul.009G232400, Phvul.007G246500, Phvul.008G071400, Phvul.005G023400, Phvul.008G241700, Phvul.011G154200, Phvul.008G196900, Phvul.L001677, Phvul.001G009300, Phvul.004G159100, Phvul.006G028601
2. spermidine + dioxygen + H2O => putrescine + 3-aminopropanal + hydrogen peroxide (EC 1.5.3.17)
   enzyme: spermidine oxidase, encoded by Phvul.006G085900, Phvul.003G136900, Phvul.009G232400, Phvul.007G246500, Phvul.008G071400, Phvul.005G023400, Phvul.008G241700, Phvul.011G154200, Phvul.008G196900, Phvul.L001677, Phvul.001G009300, Phvul.004G159100, Phvul.006G028601

Genes (13): Phvul.006G085900, Phvul.003G136900, Phvul.009G232400, Phvul.007G246500, Phvul.008G071400, Phvul.005G023400, Phvul.008G241700, Phvul.011G154200, Phvul.008G196900, Phvul.L001677, Phvul.001G009300, Phvul.004G159100, Phvul.006G028601

Pathway name: spermine and spermidine degradation III

Identifier: PWY-6441
Synonyms: polyamine degradation III
Pathway class: Spermine and Spermidine Degradation
Evidence in the reference record: computational

Summary (from the reference record of this pathway):
General Background Polyamines are widespread in both prokaryotes and eukaryotes, with spermine, spermidine, and putrescine being the most abundant ones. Polyamines play important roles in cell growth and differentiation, in responses to abiotic stress such as potassium deficiency, osmotic shock, drought and salt stress, and in plant-pathogen interactions. In plants, polyamines can be degraded via two routes, the so-called terminal catabolic pathway and the back-conversion pathway. In both cases, H2O2 was produced as a by-product. In the terminal catabolic pathway, plant apoplastic polyamine oxidases (PAOs) oxidize spermine and spermidine to 1,3-diaminopropane, H2O2 and the corresponding aminoaldehydes. These compounds cannot be converted directly to other polyamines. Therefore, this route is referred to as the terminal catabolic pathway [PMID 16406305]. In the back-conversion pathway, polyamines are interconverted. The peroxisome-localized PAOs oxidize spermine to spermidine, and consequently oxidize spermidine to putrescine [PMID 18583528]. Putrescine can be further degraded by putrescine oxidase (see putrescine degradation IV). About This Pathway In the back-conversion pathway, unlike in mammals where acetyl-derivatives of spermine and spemidine are the best substrates of PAOs, the plant PAOs characterized so far act much better on spermine and/or spermidine than their acetyl-derivatives [PMID 18583528, 18703589, 16778015].
